Chlorocyclohexane and chlorobenzene degradation - Pantoea alfalfae
KEGG pathway palf00361
Organism: Pantoea alfalfae (Prokaryotes > Bacteria > Enterobacteria > Pantoea)
Genes are placed on KEGG's reference pathway by orthology. The organism may not use every step.
Class: Metabolism > Xenobiotics biodegradation and metabolism

Reactions
* 2,5-Dichloro-carboxymethylenebut-2-en-4-olide => 2,5-Dichloro-4-oxohex-2-enedioate. 2,5-Dichloro-carboxymethylenebut-2-en-4-olide + H2O <=> 2,5-Dichloro-4-oxohex-2-enedioate (R06835, EC 3.1.1.45). Catalysed by carboxymethylenebutenolidase: K6R05_17805.
* Chloroacetic acid => Glycolate. Chloroacetic acid + H2O <=> Glycolate + Hydrochloric acid (R05287, EC 3.8.1.2). Catalysed by 2-haloacid dehalogenase: K6R05_07180, K6R05_19830.
* cis-2-Chloro-4-carboxymethylenebut-2-en-1,4-olide => 2-Chloromaleylacetate. cis-2-Chloro-4-carboxymethylenebut-2-en-1,4-olide + H2O <=> 2-Chloromaleylacetate (R05511, EC 3.1.1.45). Catalysed by carboxymethylenebutenolidase: K6R05_17805.
* trans-4-Carboxymethylenebut-2-en-4-olide => 2-Maleylacetate. trans-4-Carboxymethylenebut-2-en-4-olide + H2O <=> 2-Maleylacetate (R06838, EC 3.1.1.45). Catalysed by carboxymethylenebutenolidase: K6R05_17805.
* cis-4-Carboxymethylenebut-2-en-4-olide => 2-Maleylacetate. cis-4-Carboxymethylenebut-2-en-4-olide + H2O <=> 2-Maleylacetate (R03893, EC 3.1.1.45). Catalysed by carboxymethylenebutenolidase: K6R05_17805.
* Protoanemonin => cis-Acetylacrylate. Protoanemonin + H2O <=> cis-Acetylacrylate (R05510, EC 3.1.1.45). Catalysed by carboxymethylenebutenolidase: K6R05_17805.
* 2,3,5-Trichlorodienelactone => 2,3,5-Trichloromaleylacetate. 2,3,5-Trichlorodienelactone + H2O <=> 2,3,5-Trichloromaleylacetate (R09136, EC 3.1.1.45). Catalysed by carboxymethylenebutenolidase: K6R05_17805.
